Propanoate metabolism in Roseburia faecis M72
Subsystem of AGORA2 Roseburia faecis M72, a genome-scale metabolic model of Roseburia faecis M72, version 2.01. It holds 3 reactions and 3 genes.

- 2-Oxobutanoate + CoA -> Formate + Propanoyl-CoA in the cytosol. 2-Oxobutanoate formate lyase (EC 2.3.1.54), encoded by M72_RS05230. MetaNetX MNXR3938.
- phosphate + Propanoyl-CoA -> CoA + Propanoyl phosphate in the cytosol. Phosphate acetyltransferase (EC 2.3.1.8), encoded by M72_RS01130. MetaNetX MNXR4501.
- ADP + Propanoyl phosphate <-> ATP + Propionate in the cytosol. Propionate kinase (EC 2.7.2.1), encoded by M72_RS12505. MetaNetX MNXR4375.